MapMan bin: Protein biosynthesis > ribosome biogenesis > rRNA biosynthesis > ITS1 rRNA removal > assembly factor (BRX1)
Species: Brachypodium distachyon
Database: MapMan bin assignment (PLAZA 5.0)
Identifier: 17.1.1.8.1
Parent bin: Protein biosynthesis > ribosome biogenesis > rRNA biosynthesis > ITS1 rRNA removal

Genes assigned to this bin (1):
- LOC100822978 (ribosome biogenesis protein BRX1 homolog 1)
